Organism: Lampropedia aestuarii. Proteins placed by automatic annotation (unreviewed entries).

Sub-pathway: UDP from UMP (UMPK route)
Step 1 of 1: UMP kinase (EC 2.7.4.22). Genes: pyrH (E8K88_07835, A0A4S5BMY5)
  UMP + ATP = UDP + ADP [RHEA:24400]

Sub-pathway: CTP from UDP
Step 2 of 2: CTP synthase (glutamine hydrolyzing) (EC 6.3.4.2). Genes: pyrG (E8K88_02360, A0A4S5BUG3)
  UTP + L-glutamine + ATP + H2O = CTP + L-glutamate + ADP + phosphate + 2 H(+) [RHEA:26426]
  L-glutamine + H2O = L-glutamate + NH4(+) [RHEA:15889]
  UTP + NH4(+) + ATP = CTP + ADP + phosphate + 2 H(+) [RHEA:16597]

Pathway: CTP biosynthesis via de novo pathway (pyrimidine metabolism) in Lampropedia aestuarii.
